AGORA2 Citrobacter amalonaticus FDAARGOS 166: Glycine, serine, alanine, and threonine metabolism
Organism: Citrobacter amalonaticus FDAARGOS 166
22 reactions and 24 genes.

reaction | equation | compartment | EC | gene rule | PMID
ASPKi: aspartate kinase, irreversible | L-aspartate + ATP => 4-Phospho-L-aspartate + ADP | cytosol | - | Citrobacter_amalonaticus_FDAARGOS_166__.RAST.CDS.2617 or Citrobacter_amalonaticus_FDAARGOS_166__.RAST.CDS.1500 or Citrobacter_amalonaticus_FDAARGOS_166__.RAST.CDS.1404 | -
ASAD: aspartate-semialdehyde dehydrogenase | L-Aspartate 4-semialdehyde + NADP+ + phosphate <=> 4-Phospho-L-aspartate + H+ + NADPH | cytosol | 1.2.1.11 | Citrobacter_amalonaticus_FDAARGOS_166__.RAST.CDS.2068 | -
CHOLSH: Choline sulfate sulfohydrolase | Choline sulfate + H2O => Choline + H+ + sulfate | cytosol | 3.1.6.6 | Citrobacter_amalonaticus_FDAARGOS_166__.RAST.CDS.853 or Citrobacter_amalonaticus_FDAARGOS_166__.RAST.CDS.3728 | -
CHOLD: choline dehydrogenase | Choline + NAD+ => betaine aldehyde + H+ + NADH | cytosol | 1.1.1.-, 1.1.1.1 | Citrobacter_amalonaticus_FDAARGOS_166__.RAST.CDS.3110 | -
BETALDHx: betaine-aldehyde dehydrogenase | betaine aldehyde + H2O + NAD+ => glycine betaine + 2 H+ + NADH | cytosol | 1.2.1.8 | Citrobacter_amalonaticus_FDAARGOS_166__.RAST.CDS.3111 | -
BETALDHy: betaine-aldehyde dehydrogenase | betaine aldehyde + H2O + NADP+ => glycine betaine + 2 H+ + NADPH | cytosol | 1.2.1.8 | Citrobacter_amalonaticus_FDAARGOS_166__.RAST.CDS.3111 | -
HSDx: homoserine dehydrogenase (NADH) | L-homoserine + NAD+ <=> L-Aspartate 4-semialdehyde + H+ + NADH | cytosol | 1.1.1.3 | Citrobacter_amalonaticus_FDAARGOS_166__.RAST.CDS.2617 or Citrobacter_amalonaticus_FDAARGOS_166__.RAST.CDS.1500 | -
HSDy: homoserine dehydrogenase (NADPH) | L-homoserine + NADP+ <=> L-Aspartate 4-semialdehyde + H+ + NADPH | cytosol | 1.1.1.3 | Citrobacter_amalonaticus_FDAARGOS_166__.RAST.CDS.1500 or Citrobacter_amalonaticus_FDAARGOS_166__.RAST.CDS.2617 | -
HSK: homoserine kinase | ATP + L-homoserine => ADP + H+ + O-phosphonato-L-homoserine(2-) | cytosol | 2.7.1.39 | Citrobacter_amalonaticus_FDAARGOS_166__.RAST.CDS.2618 | -
THRS: Threonine Synthase | H2O + O-phosphonato-L-homoserine(2-) => phosphate + L-threonine | cytosol | 4.2.3.1 | Citrobacter_amalonaticus_FDAARGOS_166__.RAST.CDS.2619 | -
THRAi: Threonine aldolase | L-threonine => Acetaldehyde + Glycine | cytosol | - | Citrobacter_amalonaticus_FDAARGOS_166__.RAST.CDS.3414 | -
GCCa: glycine-cleavage complex | Glycine + H+ + Lipoylprotein => S-Aminomethyldihydrolipoylprotein + CO2 | cytosol | 1.4.4.2 | Citrobacter_amalonaticus_FDAARGOS_166__.RAST.CDS.928 | -
GCCb: glycine cleavage complex | S-Aminomethyldihydrolipoylprotein + 5,6,7,8-Tetrahydrofolate => Dihydrolipolprotein + 5,10-Methylenetetrahydrofolate + Ammonium | cytosol | 2.1.2.10 | Citrobacter_amalonaticus_FDAARGOS_166__.RAST.CDS.930 and Citrobacter_amalonaticus_FDAARGOS_166__.RAST.CDS.929 | -
GCCc: glycine-cleavage complex | Dihydrolipolprotein + NAD+ => H+ + Lipoylprotein + NADH | cytosol | 1.8.1.4 | Citrobacter_amalonaticus_FDAARGOS_166__.RAST.CDS.3742 or (Citrobacter_amalonaticus_FDAARGOS_166__.RAST.CDS.928 and Citrobacter_amalonaticus_FDAARGOS_166__.RAST.CDS.929) or unknown genes and Citrobacter_amalonaticus_FDAARGOS_166__.RAST.CDS.929) | -
GHMT2r: Glycine Hydroxymethyltransferase, Reversible | L-serine + 5,6,7,8-Tetrahydrofolate <=> Glycine + H2O + 5,10-Methylenetetrahydrofolate | cytosol | 2.1.2.1 | Citrobacter_amalonaticus_FDAARGOS_166__.RAST.CDS.524 | -
GLYATi: glycine C-acetyltransferase irreversible | Acetyl-CoA + Glycine => L-2-amino-3-oxobutanoic acid + CoA | cytosol | - | Citrobacter_amalonaticus_FDAARGOS_166__.RAST.CDS.1865 | -
THRD: L-threonine dehydrogenase | NAD+ + L-threonine => L-2-amino-3-oxobutanoic acid + H+ + NADH | cytosol | 1.1.1.103 | Citrobacter_amalonaticus_FDAARGOS_166__.RAST.CDS.1866 | -
THRD_L: L-Threonine Deaminase | L-threonine => 2-Oxobutanoate + Ammonium | cytosol | 4.3.1.19 | Citrobacter_amalonaticus_FDAARGOS_166__.RAST.CDS.2355 or Citrobacter_amalonaticus_FDAARGOS_166__.RAST.CDS.1683 | -
PGCDr: 3-Phospho-D-glycerateNAD+ 2-oxidoreductase | 3-Phospho-D-glycerate + NAD+ <=> 3-phosphonatooxypyruvate(3-) + H+ + NADH | cytosol | 1.1.1.95 | Citrobacter_amalonaticus_FDAARGOS_166__.RAST.CDS.937 | -
PSERT: Phosphoserine Transaminase | 3-phosphonatooxypyruvate(3-) + L-glutamate => 2-Oxoglutarate + O-Phospho-L-serine | cytosol | 2.6.1.52 | Citrobacter_amalonaticus_FDAARGOS_166__.RAST.CDS.3450 | -
PSP_L: Phosphoserine Phosphatase (L-Serine) | H2O + O-Phospho-L-serine => phosphate + L-serine | cytosol | 3.1.3.3 | Citrobacter_amalonaticus_FDAARGOS_166__.RAST.CDS.943 | -
SERD_D: d_Serine deaminase | D-serine => Ammonium + Pyruvate | cytosol | 4.3.1.18 | Citrobacter_amalonaticus_FDAARGOS_166__.RAST.CDS.1757 | -

Genes: Citrobacter_amalonaticus_FDAARGOS_166__.RAST.CDS.2068, Citrobacter_amalonaticus_FDAARGOS_166__.RAST.CDS.2617, Citrobacter_amalonaticus_FDAARGOS_166__.RAST.CDS.1500, Citrobacter_amalonaticus_FDAARGOS_166__.RAST.CDS.1404, Citrobacter_amalonaticus_FDAARGOS_166__.RAST.CDS.3111, Citrobacter_amalonaticus_FDAARGOS_166__.RAST.CDS.3110, Citrobacter_amalonaticus_FDAARGOS_166__.RAST.CDS.853, Citrobacter_amalonaticus_FDAARGOS_166__.RAST.CDS.3728, Citrobacter_amalonaticus_FDAARGOS_166__.RAST.CDS.928, Citrobacter_amalonaticus_FDAARGOS_166__.RAST.CDS.930, Citrobacter_amalonaticus_FDAARGOS_166__.RAST.CDS.929, Citrobacter_amalonaticus_FDAARGOS_166__.RAST.CDS.3742, Citrobacter_amalonaticus_FDAARGOS_166__.RAST.CDS.524, Citrobacter_amalonaticus_FDAARGOS_166__.RAST.CDS.1865, Citrobacter_amalonaticus_FDAARGOS_166__.RAST.CDS.2618, Citrobacter_amalonaticus_FDAARGOS_166__.RAST.CDS.937, Citrobacter_amalonaticus_FDAARGOS_166__.RAST.CDS.3450, Citrobacter_amalonaticus_FDAARGOS_166__.RAST.CDS.943, Citrobacter_amalonaticus_FDAARGOS_166__.RAST.CDS.1757, Citrobacter_amalonaticus_FDAARGOS_166__.RAST.CDS.3414, Citrobacter_amalonaticus_FDAARGOS_166__.RAST.CDS.1866, Citrobacter_amalonaticus_FDAARGOS_166__.RAST.CDS.2355, Citrobacter_amalonaticus_FDAARGOS_166__.RAST.CDS.1683, Citrobacter_amalonaticus_FDAARGOS_166__.RAST.CDS.2619